Cell cycle - Caulobacter - Methylobacterium aquaticum
KEGG pathway maqu04112
Organism: Methylobacterium aquaticum (Prokaryotes > Bacteria > Alphaproteobacteria > Methylobacterium)
Projected from a reference pathway through KEGG orthologs, so not all of it need apply to this organism.
Class: Cellular Processes > Cell growth and death

Interactions and regulation (reference wiring, genes placed by orthology)
- Key: -> activation, -| inhibition, => induced expression, =| repressed expression, --- binding, -+- dissociation, ..> indirect effect, -/- lost interaction, ... state change.
- baeS -> pleD (phosphorylation)
- baeS -| cheY (dephosphorylation)
- baeS --- baeS
- cheY -| baeS
- baeS -> Maq22A_c25840 [chpT] (phosphorylation)
- Maq22A_c25840 [chpT] -> ompR (phosphorylation)
- Maq22A_c25840 [chpT] -| cheY (phosphorylation)
- ompR => cheY; ftsQ; ftsZ; ftsA; ftsW; murG/Maq22A_1p31510 [murG]; Maq22A_1p30865 [ccrM]; Maq22A_1p30225 [flp]/Maq22A_1p33635 [flp]; pleD
- baeS -> cheY (phosphorylation)
- dnaA => dnaB
- lon -| Maq22A_1p30865 [ccrM]
- the complex of clpP + clpX -| ompR
- the complex of clpP + clpX -| cheY

Genes
- lon (Maq22A_c01890): DNA-binding protein [K01338; EC 3.4.21.53]
- clpP (Maq22A_c01880): Clp protease [K01358; EC 3.4.21.92]
- clpP (Maq22A_c12060): Clp protease [K01358; EC 3.4.21.92]
- dnaA (Maq22A_c00005): chromosomal replication initiation protein [K02313]
- dnaB (Maq22A_c04845): helicase DnaB [K02314; EC 5.6.2.3]
- dnaB (Maq22A_c24190): DNA helicase [K02314; EC 5.6.2.3]
- pleD (Maq22A_c01810): response regulator PleD [K02488; EC 2.7.7.65]
- Maq22A_1p31510: glycosyl transferase [K02563; EC 2.4.1.227]
- murG (Maq22A_c12405): UDP-diphospho-muramoylpentapeptidebeta-N-acetylglucosaminyltransferase [K02563; EC 2.4.1.227]
- Maq22A_1p30225: Flp pilus assembly protein, pilin Flp [K02651]
- Maq22A_1p33635: Flp/Fap pilin component [K02651]
- ftsZ (Maq22A_c12440): cell division protein FtsZ [K03531]
- clpX (Maq22A_c01885): Clp protease ATP-binding protein [K03544]
- ftsW (Maq22A_c12400): cell division protein FtsW [K03588; EC 2.4.99.28]
- ftsQ (Maq22A_c12430): peptide transporter [K03589]
- ftsA (Maq22A_c12435): cell division protein FtsA [K03590]
- baeS (Maq22A_1p31945): ATPase [K07716; EC 2.7.13.3]
- baeS (Maq22A_c02170): histidine kinase [K07716; EC 2.7.13.3]
- baeS (Maq22A_c10500): histidine kinase [K11357; EC 2.7.13.3]
- cheY (Maq22A_c01805): chemotaxis protein CheY [K11443]
- cheY (Maq22A_c12135): chemotaxis protein CheY [K11443]
- Maq22A_c20370: zinc metalloprotease [K11749; EC 3.4.24.-]
- Maq22A_1p30865: modification methylase [K13581; EC 2.1.1.72]
- ompR (Maq22A_5p70020): chemotaxis protein CheY [K13584]
- ompR (Maq22A_c25805): chemotaxis protein CheY [K13584]
- baeS (Maq22A_1p33815): histidine kinase [K13587; EC 2.7.13.3]
- Maq22A_c25840: histidine phosphotransferase [K13588]
- cheY (Maq22A_c26185): MFS transporter [K13589]
